Protein lipoylation via exogenous pathway in Fusarium graminearum PH-1

Class: Protein modification. Proteins placed by automatic annotation (unreviewed entries).

Other members. Genes: FGRAMPH1_01T04009 (I1RDE6)
